Ubiquinone biosynthesis in Desulfoluna limicola ASN36

Genome GCF_021654575.1 (Thermodesulfobacteriota); 4 of 9 orthologous groups present.

- UbiA, 4-hydroxybenzoate polyprenyltransferase (COG0382; EC 2.5.1.39): L6434_RS16995 (WP_236889305.1, 306 aa), L6434_RS21240 (WP_236890118.1, 577 aa)
  an all-trans-polyprenyl diphosphate + 4-hydroxybenzoate = a 4-hydroxy-3-(all-trans-polyprenyl)benzoate + diphosphate
- UbiD, 3-polyprenyl-4-hydroxybenzoate decarboxylase catalytic subunit (COG0043; EC 4.1.1.98): L6434_RS17010 (WP_236889308.1, 612 aa)
  a 4-hydroxy-3-(all-trans-polyprenyl)benzoate + H(+) = a 2-(all-trans-polyprenyl)phenol + CO2
- UbiX, 3-polyprenyl-4-hydroxybenzoate decarboxylase partner subunit (COG0163; EC 2.5.1.129): L6434_RS17000 (WP_236889306.1, 198 aa)
  dimethylallyl phosphate + FMNH2 = prenylated FMNH2 + phosphate
- UbiG, 2-polyprenyl-6-hydroxyphenol methylase (COG2227; EC 2.1.1.222): L6434_RS06610 (WP_236892035.1, 197 aa), L6434_RS07090 (WP_236892156.1, 201 aa), L6434_RS12460 (WP_236888383.1, 404 aa), L6434_RS12975 (WP_236888483.1, 264 aa), L6434_RS13805 (WP_236888651.1, 217 aa), L6434_RS16635 (WP_236889227.1, 278 aa), L6434_RS19275 (WP_236889759.1, 200 aa), L6434_RS22310 (WP_236890326.1, 247 aa)
  a 3-(all-trans-polyprenyl)benzene-1,2-diol + S-adenosyl-L-methionine = a 2-methoxy-6-(all-trans-polyprenyl)phenol + S-adenosyl-L-homocysteine + H(+)
Not found in this genome: UbiC (COG3161), UbiH (COG0654), AarF (COG0661), COQ7 (COG2941), COQ4 (COG5031)
